Glyoxylate and dicarboxylate metabolism in Mycobacterium intracellulare ATCC 13950
Subsystem of EMBL GEMs Mycobacterium intracellulare ATCC 13950, a genome-scale metabolic model of Mycobacterium intracellulare ATCC 13950. It holds 3 reactions and 5 genes.
The model file names no subsystems; reactions are grouped by the subsystem or pathway that their identifiers have in BiGG, VMH, KEGG or MetaCyc, so a group may be only a fragment of its pathway.

1. Glycolate oxidase (GLYCTO1), EC 1.1.3.15
   Glycolate + O2 → Glyoxylate + Hydrogen peroxide  (cytosol)
   Genes: OCU_RS35505 [WP_009952242_1] or OCU_RS32565 [WP_009953964_1]

2. Glyoxylate oxidase (GLXO1)
   Glyoxylate + H2O + NAD+ → 2 H+ + NADH + Oxalate  (cytosol)
   Genes: exaC [WP_008261276_1] or OCU_RS37545 [WP_009954849_1]

3. Glyoxylate dehydrogenase (GLXO3r), EC 1.2.3.5
   Glyoxylate + H2O + O2 → H+ + Hydrogen peroxide + Oxalate  (cytosol)
   Genes: fni [WP_014383022_1]